Biofilm formation - Pseudomonas aeruginosa - Pseudomonas mediterranea
KEGG pathway pmed02025
Organism: Pseudomonas mediterranea (Prokaryotes > Bacteria > other Gammaproteobacteria > Pseudomonas)
Genes are placed on KEGG's reference pathway by orthology. The organism may not use every step.
Class: Cellular Processes > Cellular community - prokaryotes

## Interactions and regulation (reference wiring, genes placed by orthology)
- Key: -> activation, -| inhibition, => induced expression, =| repressed expression, --- binding, -+- dissociation, ..> indirect effect, -/- lost interaction, ... state change.
- the complex of E3Z27_26525 [chpC] + E3Z27_26540 [pilI] + E3Z27_26535 [pilJ] + E3Z27_26530 [chpA] -> E3Z27_26545 [pilH]; E3Z27_26550 [pilG] (phosphorylation)
- crp group (crp, E3Z27_00860 [crp], E3Z27_07170 [crp], E3Z27_11170 [crp]) =| E3Z27_07855 [flrA]
- E3Z27_08715 [sagS] -> E3Z27_07910 [hptB] (phosphorylation)
- E3Z27_07910 [hptB] -> E3Z27_07905 [hsbR] (phosphorylation)
- E3Z27_07905 [hsbR] -| E3Z27_07900 [hsbA] (phosphorylation)
- E3Z27_07900 [hsbA] -| flgM
- flgM -| E3Z27_07975 [fliA]
- E3Z27_20045 [two-component system, sensor histidine kinase] -> E3Z27_07910 [hptB] (phosphorylation)
- E3Z27_15255 [two-component system, sensor histidine kinase] -> E3Z27_07910 [hptB] (phosphorylation)
- E3Z27_04750 [ladS]/E3Z27_24600 [ladS] -> E3Z27_21405 [barA]
- E3Z27_21405 [barA] -> uvrY/E3Z27_15210 [uvrY] (phosphorylation)
- csrA =| tagF group (tagF, tssM, tssK, tagH, tssA, tssB, tssC, hcp, tssG, tssH, E3Z27_27735 [ppkA], E3Z27_27645 [stp1], E3Z27_27740 [stp1], E3Z27_16440 [impL], E3Z27_16470 [hcp]); E3Z27_23175 [algA]
- csrA -| E3Z27_22590 [sadC] (indirect effect)
- E3Z27_05330 [wspB] -> E3Z27_05355 [wspR]; cheB (phosphorylation)
- E3Z27_03095 [retS] -| E3Z27_21405 [barA]
- 3',5'-Cyclic diGMP -> E3Z27_23130 [alg44]
- 3',5'-Cyclic diGMP -| E3Z27_07855 [flrA]
- 3',5'-Cyclic diGMP is linked to E3Z27_02595 [fimW] (relation type not given)
- E3Z27_07855 [flrA] =| E3Z27_23175 [algA]

## Genes
- E3Z27_26535: chemotaxis protein [K02660]
- E3Z27_26540: chemotaxis protein CheW [K02659]
- E3Z27_26530: response regulator [K06596]
- E3Z27_26525: chemotaxis protein CheW [K06598]
- E3Z27_26545: response regulator [K02658]
- E3Z27_26550: response regulator [K02657]
- cpdA (E3Z27_02550): 3',5'-cyclic-AMP phosphodiesterase [K03651; EC 3.1.4.53]
- E3Z27_00860: cyclic nucleotide-binding domain-containing protein [K10914]
- E3Z27_07170: cyclic nucleotide-binding domain-containing protein [K10914]
- E3Z27_11170: cyclic nucleotide-binding domain-containing protein [K10914]
- crp (E3Z27_25595): cAMP-activated global transcriptional regulator CRP [K10914]
- E3Z27_07855: AAA domain-containing protein [K10941]
- E3Z27_16135: glycosyltransferase [K18101; EC 2.4.1.-]
- E3Z27_18720: hypothetical protein [K20259]
- E3Z27_25625: anthranilate synthase component I [K01657; EC 4.1.3.27]
- E3Z27_25615: aminodeoxychorismate/anthranilate synthase component II [K01658; EC 4.1.3.27]
- E3Z27_21405: response regulator [K07678; EC 2.7.13.3]
- E3Z27_04750: response regulator [K20971]
- E3Z27_24600: response regulator [K20971]
- E3Z27_03095: response regulator [K20972]
- uvrY (E3Z27_10745): UvrY/SirA/GacA family response regulator transcription factor [K07689]
- E3Z27_15210: response regulator [K07689]
- csrA (E3Z27_08125): carbon storage regulator CsrA [K03563]
- csrA (E3Z27_18115): carbon storage regulator CsrA [K03563]
- csrA (E3Z27_21685): carbon storage regulator CsrA [K03563]
- E3Z27_08715: response regulator [K20973; EC 2.7.13.3]
- E3Z27_20045: response regulator [K20974; EC 2.7.13.3]
- E3Z27_15255: PAS domain-containing protein [K20975; EC 2.7.13.3]
- E3Z27_07910: Hpt domain-containing protein [K20976]
- E3Z27_07905: SpoIIE family protein phosphatase [K20977]
- E3Z27_07900: STAS domain-containing protein [K20978]
- flgM (E3Z27_21555): flagellar biosynthesis anti-sigma factor FlgM [K02398]
- E3Z27_07975: FliA/WhiG family RNA polymerase sigma factor [K02405]
- E3Z27_27735: protein kinase [K11912; EC 2.7.11.1]
- E3Z27_27645: SpoIIE family protein phosphatase [K11915; EC 3.1.3.16]
- E3Z27_27740: SpoIIE family protein phosphatase [K11915; EC 3.1.3.16]
- tagF (E3Z27_27745): type VI secretion system-associated protein TagF [K11890]
- E3Z27_16440: type VI secretion system protein ImpL [K11891]
- tssM (E3Z27_27640): type VI secretion system membrane subunit TssM [K11891]
- tssM (E3Z27_27750): type VI secretion system membrane subunit TssM [K11891]
- tssK (E3Z27_16450): type VI secretion system baseplate subunit TssK [K11893]
- tssK (E3Z27_27630): type VI secretion system baseplate subunit TssK [K11893]
- tssK (E3Z27_27760): type VI secretion system baseplate subunit TssK [K11893]
- tagH (E3Z27_27770): type VI secretion system-associated FHA domain protein TagH [K11913]
- tssA (E3Z27_16435): type VI secretion system protein TssA [K11902]
- tssA (E3Z27_27775): type VI secretion system protein TssA [K11902]
- tssB (E3Z27_16460): type VI secretion system contractile sheath small subunit [K11901]
- tssB (E3Z27_27580): type VI secretion system contractile sheath small subunit [K11901]
- tssB (E3Z27_27780): type VI secretion system contractile sheath small subunit [K11901]
- tssC (E3Z27_16465): type VI secretion system contractile sheath large subunit [K11900]
- tssC (E3Z27_27585): type VI secretion system contractile sheath large subunit [K11900]
- tssC (E3Z27_27785): type VI secretion system contractile sheath large subunit [K11900]
- E3Z27_16470: type VI secretion system tube protein Hcp [K11903]
- hcp (E3Z27_18210): type VI secretion system tube protein Hcp [K11903]
- hcp (E3Z27_27790): type VI secretion system tube protein Hcp [K11903]
- tssG (E3Z27_16485): type VI secretion system baseplate subunit TssG [K11895]
- tssG (E3Z27_27600): type VI secretion system baseplate subunit TssG [K11895]
- tssG (E3Z27_27815): type VI secretion system baseplate subunit TssG [K11895]
- tssH (E3Z27_16490): type VI secretion system ATPase TssH [K11907]
- tssH (E3Z27_27605): type VI secretion system ATPase TssH [K11907]
- tssH (E3Z27_27820): type VI secretion system ATPase TssH [K11907]
- E3Z27_05330: chemotaxis protein CheW [K13488]
- cheB (E3Z27_05350): chemotaxis-specific protein-glutamate methyltransferase CheB [K13491; EC 3.1.1.61]
- E3Z27_05355: diguanylate cyclase [K11444; EC 2.7.7.65]
- E3Z27_22590: diguanylate cyclase [K21019; EC 2.7.7.65]
- E3Z27_03405: diguanylate cyclase [K21021; EC 2.7.7.65]
- E3Z27_16830: EAL domain-containing protein [K21023; EC 2.7.7.65]
- E3Z27_06605: EAL domain-containing protein [K21024; EC 3.1.4.52]
- E3Z27_23175: mannose-1-phosphate guanylyltransferase/mannose-6-phosphate isomerase [K16011; EC 2.7.7.13, 5.3.1.8]
- E3Z27_23130: HlyD family efflux transporter periplasmic adaptor subunit [K19291; EC 2.4.1.33]
- E3Z27_02595: molecular chaperone [K23127]
